Chromatin organisation > post-translational histone modification > PRC1 bifunctional histone ubiquitination and methylation reader complex > core components
Calamus simplicifolius, MapMan bin assignment (PLAZA 5.0)

Identifier: 12.3.6.1
Parent bin: Chromatin organisation > post-translational histone modification > PRC1 bifunctional histone ubiquitination and methylation reader complex
Child terms with annotated genes: Chromatin organisation > post-translational histone modification > PRC1 bifunctional histone ubiquitination and methylation reader complex > core components > modification writer component BMI1 (4); Chromatin organisation > post-translational histone modification > PRC1 bifunctional histone ubiquitination and methylation reader complex > core components > modification writer component RING1 (2); Chromatin organisation > post-translational histone modification > PRC1 bifunctional histone ubiquitination and methylation reader complex > core components > regulatory component EMF1 (3); Chromatin organisation > post-translational histone modification > PRC1 bifunctional histone ubiquitination and methylation reader complex > core components > modification reader component LHP1 (1); Chromatin organisation > post-translational histone modification > PRC1 bifunctional histone ubiquitination and methylation reader complex > core components > LHP1-regulatory component ELP1 (1)

Chromatin organisation > post-translational histone modification > PRC1 bifunctional histone ubiquitination and methylation reader complex > core components > modification writer component BMI1 (4):
CALSI_Maker00006241, CALSI_Maker00008769, CALSI_Maker00014377, CALSI_Maker00040355

Chromatin organisation > post-translational histone modification > PRC1 bifunctional histone ubiquitination and methylation reader complex > core components > modification writer component RING1 (2):
CALSI_Maker00028260 CALSI_Maker00023690

Chromatin organisation > post-translational histone modification > PRC1 bifunctional histone ubiquitination and methylation reader complex > core components > regulatory component EMF1 (3):
CALSI_Maker00030828, CALSI_Maker00035511, CALSI_Maker00043324

Chromatin organisation > post-translational histone modification > PRC1 bifunctional histone ubiquitination and methylation reader complex > core components > modification reader component LHP1 (1):
CALSI_Maker00000448

Chromatin organisation > post-translational histone modification > PRC1 bifunctional histone ubiquitination and methylation reader complex > core components > LHP1-regulatory component ELP1 (1):
CALSI_Maker00036179
